One subsystem of Path2Models BMID000000141011, a genome-scale metabolic model of Nasonia vitripennis: 18 reactions and 20 genes.
The model assigns no subsystems; reactions are grouped by the KEGG pathway of their KEGG reaction, so a group may be only a fragment of its pathway. Arrows are two-way because the pipeline did not curate directions.

reaction | equation | compartment | EC | gene rule | PMID
D-fructose-1,6-bisphosphate D-glyceraldehyde-3-phosphate-lyase (glycerone-phosphate-forming) | D-fructofuranose 1,6-bisphosphate(4-) <-> D-glyceraldehyde 3-phosphate + glycerone phosphate | intracellular | 4.1.2.13 | Ald1 | -
D-glyceraldehyde-3-phosphate:NAD+ oxidoreductase (phosphorylating) | H(+) + NADH(2-) + 3-phosphonato-D-glyceroyl phosphate(4-) <-> D-glyceraldehyde 3-phosphate + NAD(+) + phosphate | intracellular | 1.2.1.12, 1.2.1.13, 1.2.1.59 | LOC100118170 | -
D-glyceraldehyde-3-phosphate aldose-ketose-isomerase | glycerone phosphate <-> D-glyceraldehyde 3-phosphate | intracellular | 5.3.1.1 | Tpi | -
Sedoheptulose-7-phosphate:D-glyceraldehyde-3-phosphate glycolaldehyde transferase | sedoheptulose 7-phosphate(2-) + D-glyceraldehyde 3-phosphate <-> D-xylulose 5-phosphate(2-) + D-ribose 5-phosphate | intracellular | 2.2.1.1 | LOC100115215 | -
D-ribose-5-phosphate aldose-ketose-isomerase | D-ribulose 5-phosphate(2-) <-> D-ribose 5-phosphate | intracellular | 5.3.1.20, 5.3.1.6 | Rpi | -
D-Ribulose-5-phosphate 3-epimerase | D-xylulose 5-phosphate(2-) <-> D-ribulose 5-phosphate(2-) | intracellular | 5.1.3.1 | Rpe | -
D-Fructose 6-phosphate:D-glyceraldehyde-3-phosphate glycolaldehyde transferase | D-xylulose 5-phosphate(2-) + D-erythrose 4-phosphate(2-) <-> D-glyceraldehyde 3-phosphate + beta-D-fructofuranose 6-phosphate(2-) | intracellular | 2.2.1.1 | LOC100115215 | -
D-glyceraldehyde-3-phosphate:NADP+ oxidoreductase (phosphorylating) | H(+) + 3-phosphonato-D-glyceroyl phosphate(4-) + NADPH <-> NADP(+) + D-glyceraldehyde 3-phosphate + phosphate | intracellular | 1.2.1.13, 1.2.1.59 | LOC100118170 | -
(S)-Malate:NADP+ oxidoreductase(oxaloacetate-decarboxylating) | CO(2) + pyruvate + NADPH <-> NADP(+) + (S)-malate | intracellular | 1.1.1.38, 1.1.1.39, 1.1.1.40, 4.1.1.3 | Men-b or Men | -
(S)-malate:NAD+ oxidoreductase | H(+) + NADH(2-) + oxaloacetate <-> NAD(+) + (S)-malate | intracellular | 1.1.1.299, 1.1.1.37, 1.1.1.38 | Mdh2 or 100118243 or Mdh1 | -
(S)-malate:NAD+ oxidoreductase (decarboxylating) | NAD(+) + (S)-malate <-> NADH(2-) + CO(2) + pyruvate | intracellular | 1.1.1.38, 1.1.1.39, 1.1.1.40, 4.1.1.3 | Men-b or Men | -
ATP:oxaloacetate carboxy-lyase (transphosphorylating;phosphoenolpyruvate-forming) | CO(2) + ADP + phosphoenolpyruvate <-> ATP + oxaloacetate | intracellular | 4.1.1.49 | LOC100115526 | -
L-Aspartate:2-oxoglutarate aminotransferase | oxaloacetate + L-glutamate <-> 2-oxoglutarate + L-aspartate(1-) | intracellular | 2.6.1.1 | Got1 or Got2 or LOC100116238 | -
L-Alanine:2-oxoglutarate aminotransferase | pyruvate + L-glutamate <-> 2-oxoglutarate + L-alanine zwitterion | intracellular | 2.6.1.2 | LOC100116238 or Agxt or LOC100123739 or Got1 or Got2 | -
phosphate:oxaloacetate carboxy-lyase (adding phosphate;phosphoenolpyruvate-forming) | H(+) + oxaloacetate + phosphate <-> CO(2) + H2O + phosphoenolpyruvate | intracellular | 4.1.1.31 | LOC100115526 | -
D-Fructose-1,6-bisphosphate 1-phosphohydrolase | H2O + D-fructofuranose 1,6-bisphosphate(4-) <-> beta-D-fructofuranose 6-phosphate(2-) + phosphate | intracellular | 3.1.3.11 | fbp or Pfk | -
Sedoheptulose 1,7-bisphosphate D-glyceraldehyde-3-phosphate-lyase | D-erythrose 4-phosphate(2-) + glycerone phosphate <-> sedoheptulose 1,7-bisphosphate(4-) | intracellular | 4.1.2.-, 4.1.2.13 | Ald1 | -
ATP:3-phospho-D-glycerate 1-phosphotransferase | 3-phosphonato-D-glyceroyl phosphate(4-) + ADP <-> 3-phospho-D-glycerate + ATP | intracellular | 2.7.2.3 | Pgk | -

Genes: Ald1, LOC100118170, Tpi, fbp, Pfk, Pgk, Mdh2, 100118243, Mdh1, LOC100115215, Rpi, Rpe, Got1, Got2, LOC100116238, Agxt, LOC100123739, Men-b, Men, LOC100115526

Subsystem: Carbon fixation in photosynthetic organisms